Protein glycosylation in Mycolicibacterium sarraceniae

Class: Protein modification. Proteins placed by automatic annotation (unreviewed entries).

Other members. Genes: MSAR_06970 (A0A7I7SMB1)
